# Coenzyme metabolism > chlorophyll metabolism > chlorophyll catabolism > PAO-phyllobilin pathway > red chlorophyll catabolite reductase (RCCR)

Organism: Musa acuminata
Source: MapMan bin assignment (PLAZA 5.0)

Genes assigned to this bin (1):
- Ma09_g29720

Identifier: 7.13.2.5.4
Parent bin: Coenzyme metabolism > chlorophyll metabolism > chlorophyll catabolism > PAO-phyllobilin pathway
